CRISPR-Cas system in Salipiger abyssi JLT2014

Genome GCF_001975705.1 (Alphaproteobacteria); 6 of 46 orthologous groups present.

- Cas3, CRISPR-Cas type I system-associated endonuclease/helicase Cas3 (COG1203): Ga0080574_RS13275 (WP_237219380.1, 893 aa)
- Cas1, CRISPR-Cas system-associated integrase Cas1 (COG1518): Ga0080574_RS13305 (WP_076699934.1, 313 aa)
- Cas5, CRISPR/Cas system-associated protein Cas5, RAMP superfamily (COG1688): Ga0080574_RS13295 (WP_076699928.1, 234 aa)
- Cas6e, CRISPR-Cas system endoribonuclease Cas6e, RAMP superfamily (COG5934): Ga0080574_RS13290 (WP_076699925.1, 352 aa)
- Cas8e, CRISPR-Cas system type I-E effector complex large subunit Cas8e (COG5942): Ga0080574_RS13280 (WP_198039819.1, 484 aa)
- Cse2gr11, CRISPR-Cas system type I-E effector complex small subunit Cse2 (COG5949): Ga0080574_RS13285 (WP_076699922.1, 167 aa)
Not found in this genome: Csm5 (COG1332), Cmr4 (COG1336), Csm3 (COG1337), Cas2 (COG1343), Cas10 (COG1353), Cmr1 (COG1367), Csm2 (COG1421), Cas4 (COG1468), Csx1 (COG1517), Csm4 (COG1567), Cas6 (COG1583), Cmr6 (COG1604), Cmr3 (COG1769), Cas7 (COG1857), Cas3 (COG2254), Cmr5 (COG3337), Csa3 (COG3415), Cas9 (COG3513), Cas7 (COG3649), Csm6 (COG4006), Cas4 (COG4343), Cas6a (COG5551), Cas10d (COG5930), Cas12a (COG5931), Cas3f (COG5932), Cas5f (COG5933), Cas6f (COG5935), Cas7f (COG5936), Cas8a4 (COG5937), Cas8b1 (COG5938), Cas8b2 (COG5939), Cas8b3 (COG5940), Cas8c (COG5941), Cas8f (COG5943), Cas8g1 (COG5944), Csb1gr7 (COG5945), Csb5gr5 (COG5946), Csc1gr5 (COG5947), Csc2gr7 (COG5948), Csx10gr5 (COG5950)
